A KEGG organism pathway
Organism: Bacillus subtilis subsp. subtilis 168 (Prokaryotes > Bacteria > Bacilli > Bacillus)

## Reaction sequence 1
Step 1: D-Galacturonate <=> D-Tagaturonate (R01983, EC 5.3.1.12). Catalysed by glucuronate isomerase: uxaC (BSU12300).
Step 2: D-Tagaturonate => D-Altronate. D-Altronate + NAD+ <=> D-Tagaturonate + NADH + H+ (R02555, EC 1.1.1.58). Catalysed by tagaturonate reductase: uxaB (BSU12380).
Step 3: D-Altronate => 2-Dehydro-3-deoxy-D-gluconate. D-Altronate <=> 2-Dehydro-3-deoxy-D-gluconate + H2O (R01540, EC 4.2.1.7). Catalysed by altronate hydrolase: uxaA (BSU12390).
Step 4: 2-Dehydro-3-deoxy-D-gluconate <=> 2-Dehydro-3-deoxy-6-phospho-D-gluconate. ATP + 2-Dehydro-3-deoxy-D-gluconate <=> ADP + 2-Dehydro-3-deoxy-6-phospho-D-gluconate (R01541, EC 2.7.1.45). Catalysed by 2-dehydro-3-deoxygluconokinase: kdgK (BSU22110).
Step 5: 2-Dehydro-3-deoxy-6-phospho-D-gluconate <=> Pyruvate + D-Glyceraldehyde 3-phosphate. 2-Dehydro-3-deoxy-6-phospho-D-gluconate <=> D-Glyceraldehyde 3-phosphate + Pyruvate (R05605, EC 4.1.2.14). Catalysed by 2-dehydro-3-deoxyphosphogluconate aldolase / (4S)-4-hydroxy-2-oxoglutarate aldolase: kdgA (BSU22100).

## Further reactions
- UDP-glucose <=> UDP-glucuronate. UDP-glucose + H2O + 2 NAD+ <=> UDP-glucuronate + 2 NADH + 2 H+ (R00286, EC 1.1.1.22). Catalysed by UDPglucose 6-dehydrogenase: ytcA (BSU30860), tuaD (BSU35580), ywqF (BSU36230).
- Xylitol <=> D-Xylulose. Xylitol + NAD+ <=> D-Xylulose + NADH + H+ (R01896, EC 1.1.1.14). Catalysed by L-iditol 2-dehydrogenase: gutB (BSU06150).
- D-Xylulose <=> D-Xylulose 5-phosphate. ATP + D-Xylulose <=> ADP + D-Xylulose 5-phosphate (R01639, EC 2.7.1.17). Catalysed by xylulokinase: xylB (BSU17610).
- Digalacturonate => D-Galacturonate. Digalacturonate + H2O <=> 2 D-Galacturonate (R07413, EC 3.2.1.67). Catalysed by galacturan 1,4-alpha-galacturonidase: lplD (BSU07130).
- D-Glucose 1-phosphate => UDP-glucose. UTP + D-Glucose 1-phosphate <=> Diphosphate + UDP-glucose (R00289, EC 2.7.7.9). Catalysed by UTP--glucose-1-phosphate uridylyltransferase: yngB (BSU18180), ytdA (BSU30850), gtaB (BSU35670).
- D-Glucuronate <=> D-Fructuronate (R01482, EC 5.3.1.12). Catalysed by glucuronate isomerase: uxaC.
- D-Mannonate <=> 2-Dehydro-3-deoxy-D-gluconate. D-Mannonate <=> 2-Dehydro-3-deoxy-D-gluconate + H2O (R05606, EC 4.2.1.8). Catalysed by mannonate dehydratase: uxuA (BSU12340).
- L-Xylulose <=> L-Xylulose 1-phosphate. ATP + L-Xylulose <=> ADP + L-Xylulose 1-phosphate (R01902, EC 2.7.1.5). Catalysed by rhamnulokinase: yulC (BSU31200).
- 2,5-Dioxopentanoate => 2-Oxoglutarate. 2,5-Dioxopentanoate + NAD+ + H2O <=> 2-Oxoglutarate + NADH + H+ (R11768, EC 1.2.1.-). Catalysed by alpha-ketoglutaric semialdehyde dehydrogenase: ycbD (BSU02470).
- D-Xylose <=> D-Xylulose (R01432, EC 5.3.1.5). Catalysed by xylose isomerase: xylA (BSU17600).
- D-Xylulose <=> D-Lyxose (R01898, EC 5.3.1.15). Catalysed by D-lyxose ketol-isomerase: ydaE (BSU04200).
- Pectate => 4-(4-Deoxy-alpha-D-gluc-4-enuronosyl)-D-galacturonate. Pectate <=> 4-(4-Deoxy-alpha-D-gluc-4-enuronosyl)-D-galacturonate + Pectate (R02361, EC 4.2.2.2). Catalysed by pectate lyase: pel (BSU07560); pectate lyase C: pelC (BSU34950).
- 5-Dehydro-4-deoxy-D-glucuronate <=> (4S)-4,6-Dihydroxy-2,5-dioxohexanoate (R04383, EC 5.3.1.17). Catalysed by 4-deoxy-L-threo-5-hexosulose-uronate ketol-isomerase: kduI (BSU22130).
- 2-Dehydro-3-deoxy-D-gluconate <=> (4S)-4,6-Dihydroxy-2,5-dioxohexanoate. 2-Dehydro-3-deoxy-D-gluconate + NAD+ <=> (4S)-4,6-Dihydroxy-2,5-dioxohexanoate + NADH + H+ (R01542, EC 1.1.1.127). Catalysed by 2-dehydro-3-deoxy-D-gluconate 5-dehydrogenase: kduD (BSU22140).
- D-Ribulose 5-phosphate <=> D-Xylulose 5-phosphate (R01529, EC 5.1.3.1). Catalysed by ribulose-phosphate 3-epimerase: rpe (BSU15790).
- D-Ribulose <=> D-Ribulose 5-phosphate. ATP + D-Ribulose <=> ADP + D-Ribulose 5-phosphate (R01526, EC 2.7.1.16). Catalysed by L-ribulokinase: araB (BSU28790).
- L-Arabinose <=> L-Ribulose (R01761, EC 5.3.1.4). Catalysed by L-arabinose isomerase: araA (BSU28800).
- L-Ribulose <=> L-Ribulose 5-phosphate. ATP + L-Ribulose <=> ADP + L-Ribulose 5-phosphate (R02439, EC 2.7.1.16). Catalysed by L-ribulokinase: araB.
- L-Ribulose 5-phosphate <=> D-Xylulose 5-phosphate (R05850, EC 5.1.3.4). Catalysed by L-ribulose-5-phosphate 4-epimerase: araD (BSU28780).

## Compounds on the reference map, across all species
Pyruvate; 2-Oxoglutarate; UDP-glucose; D-Glucose 1-phosphate; Glycerone phosphate; Glycerol; UDP-glucuronate; D-Xylose; D-Glucuronate; D-Ribulose 5-phosphate; 2-Dehydro-3-deoxy-D-gluconate; D-Arabinose; D-Xylulose 5-phosphate; L-Arabinose; Glycolaldehyde; D-Ribulose; D-Xylulose; L-Xylulose; D-Galacturonate; Xylitol; 2,5-Dioxopentanoate; Pectate; Ribitol; D-Lyxose; D-Xylonate; L-Ribulose; D-Mannonate; L-Arabitol; D-Tagaturonate; 3-Dehydro-L-gulonate; Pectin; CDP-ribitol; L-Gulonate; D-Altronate; D-Fructuronate; D-Ribitol 5-phosphate; L-Ribulose 5-phosphate; L-Lyxose; D-Arabitol; D-Xylonolactone; Digalacturonate; L-Glyceraldehyde; D-Xylono-1,4-lactone; beta-D-Glucuronoside; L-Xylulose 5-phosphate; 2-Dehydro-3-deoxy-D-xylonate; 5-Dehydro-4-deoxy-D-glucuronate; (4S)-4,6-Dihydroxy-2,5-dioxohexanoate; (4R,5S)-4,5,6-Trihydroxy-2,3-dioxohexanoate; D-Glucuronate 1-phosphate; L-Xylonate; L-Lyxonate; 4-(4-Deoxy-alpha-D-gluc-4-enuronosyl)-D-galacturonate; L-Xylulose 1-phosphate; 3-Dehydro-L-gulonate 6-phosphate; L-Galactonate; 2-Dehydro-3-deoxy-L-galactonate; 3,6-Anhydro-alpha-L-galactopyranose; 3,6-Anhydro-L-galactonate; D-Ribulose 1-phosphate; 4-Deoxy-L-threo-hex-4-enopyranuronate

The pathway described above: Pentose and glucuronate interconversions - Bacillus subtilis subsp. subtilis 168
KEGG pathway bsu00040
Class: Metabolism > Carbohydrate metabolism

## Modules complete in this genome
- Galacturonate degradation, bacteria, galacturonate => pyruvate + glyceraldehyde-3P (M00631)

## Related pathways
- Glycolysis / Gluconeogenesis; Citrate cycle (TCA cycle); Pentose phosphate pathway; Galactose metabolism; Ascorbate and aldarate metabolism; Amino sugar and nucleotide sugar metabolism; Glycerolipid metabolism; Inositol phosphate metabolism; Riboflavin metabolism

## References
- Yew WS and Gerlt JA. Utilization of L-ascorbate by Escherichia coli K-12: assignments of functions to products of the yjf-sga and yia-sgb operons. J Bacteriol 184:302-6 (2002) doi:10.1128/JB.184.1.302-306.2002
- Yew WS et al. Evolution of enzymatic activities in the orotidine 5'-monophosphate decarboxylase suprafamily: enhancing the promiscuous D-arabino-hex-3-ulose 6-phosphate synthase reaction catalyzed by 3-keto-L-gulonate 6-phosphate decarboxylase. Biochemistry 44:1807-15 (2005) doi:10.1021/bi047815v
- Yasueda H et al. Bacillus subtilis yckG and yckF encode two key enzymes of the ribulose monophosphate pathway used by methylotrophs, and yckH is required for their expression. J Bacteriol 181:7154-60 (1999) doi:10.1128/JB.181.23.7154-7160.1999
- Ibanez E et al. Role of the yiaR and yiaS genes of Escherichia coli in metabolism of endogenously formed L-xylulose. J Bacteriol 182:4625-7 (2000) doi:10.1128/JB.182.16.4625-4627.2000
- Orita I et al. The archaeon Pyrococcus horikoshii possesses a bifunctional enzyme for formaldehyde fixation via the ribulose monophosphate pathway. J Bacteriol 187:3636-42 (2005) doi:10.1128/JB.187.11.3636-3642.2005
